Coenzyme F0 biosynthesis in marine gamma proteobacterium HTCC2143

Class: Cofactor biosynthesis. Proteins placed by automatic annotation (unreviewed entries).

Member: 5-amino-6-(D-ribitylamino)uracil--L-tyrosine 4-hydroxyphenyl transferase (EC 2.5.1.147); 7,8-didemethyl-8-hydroxy-5-deazariboflavin synthase (EC 4.3.1.32). Genes: fbiD (GP2143_08294, A0YCL6)
  5-amino-6-(D-ribitylamino)uracil + L-tyrosine + S-adenosyl-L-methionine = 5-amino-5-(4-hydroxybenzyl)-6-(D-ribitylimino)-5,6-dihydrouracil + 2-iminoacetate + 5'-deoxyadenosine + L-methionine + H(+) [RHEA:55200]
  5-amino-5-(4-hydroxybenzyl)-6-(D-ribitylimino)-5,6-dihydrouracil + S-adenosyl-L-methionine = 7,8-didemethyl-8-hydroxy-5-deazariboflavin + 5'-deoxyadenosine + L-methionine + NH4(+) + H(+) [RHEA:55204]
